# External stimuli response > light > UV-A/blue light > cryptochrome-mediated photoperception > transcriptional regulator (CIB)

Organism: Glycine max
Source: MapMan bin assignment (PLAZA 5.0)

Genes assigned to this bin (34):
- CIB1 (basic helix-loop-helix transcription activator CIB1)
- LOC100306638 (helix loop helix domain-containing protein)
- LOC100776143 (transcription factor bHLH62)
- LOC100777160 (transcription factor BEE 3)
- LOC100777509 (transcription factor bHLH137)
- LOC100777819 (transcription factor bHLH79)
- LOC100778795 (transcription factor BHLH089)
- LOC100782014 (transcription factor BHLH094)
- LOC100783810 (transcription factor bHLH49)
- LOC100784478 (transcription factor BHLH089)
- LOC100787699 (transcription factor bHLH62)
- LOC100787749 (transcription factor bHLH74)
- LOC100790417 (transcription factor bHLH137)
- LOC100794464 (transcription factor bHLH74)
- LOC100794893 (transcription factor BHLH094)
- LOC100796018 (transcription factor bHLH137)
- LOC100797720 (transcription factor bHLH49)
- LOC100798855 (transcription factor bHLH63)
- LOC100799133 (transcription factor bHLH48)
- LOC100799646 (transcription factor bHLH79)
- LOC100801233 (transcription factor bHLH62)
- LOC100801930 (transcription factor bHLH74)
- LOC100803700 (transcription factor BEE 1)
- LOC100806696 (transcription factor bHLH137)
- LOC100806942 (transcription factor BEE 1)
- LOC100809878 (transcription factor bHLH79-like)
- LOC100810862 (transcription factor bHLH48)
- LOC100810945 (transcription factor BEE 1)
- LOC100812081 (transcription factor bHLH62)
- LOC100814124 (transcription factor bHLH48)
- LOC100815751 (transcription factor bHLH63)
- LOC100819517 (transcription factor bHLH63)
- LOC102662483 (transcription factor bHLH74)
- PTF1 (transcription factor bHLH48-like)

Identifier: 26.1.2.1.2
Parent bin: External stimuli response > light > UV-A/blue light > cryptochrome-mediated photoperception
